# Inositol phosphate metabolism - Deinococcus sp. AJ005
KEGG pathway dein00562
Organism: Deinococcus sp. AJ005 (Prokaryotes > Bacteria > Deinococcota > Deinococcus)
Projected from a reference pathway through KEGG orthologs, so not all of it need apply to this organism.
Class: Metabolism > Carbohydrate metabolism

Reactions
* 1D-myo-Inositol 3-phosphate => myo-Inositol. 1D-myo-Inositol 3-phosphate + H2O <=> myo-Inositol + Orthophosphate (R01187, EC 3.1.3.25). Catalysed by myo-inositol-1(or 4)-monophosphatase: DAAJ005_03690.
* Inositol 1-phosphate => myo-Inositol. Inositol 1-phosphate + H2O <=> myo-Inositol + Orthophosphate (R01185, EC 3.1.3.25). Catalysed by myo-inositol-1(or 4)-monophosphatase: DAAJ005_03690.
* 3-Oxopropanoate => Acetyl-CoA. 3-Oxopropanoate + CoA + NAD+ <=> Acetyl-CoA + CO2 + NADH + H+ (R00705, EC 1.2.1.18, 1.2.1.27). Catalysed by malonate-semialdehyde dehydrogenase (acetylating) / methylmalonate-semialdehyde dehydrogenase: DAAJ005_00680.
* 3-Oxopropanoate => Acetyl-CoA. 3-Oxopropanoate + CoA + NADP+ <=> Acetyl-CoA + CO2 + NADPH + H+ (R00706, EC 1.2.1.18). Catalysed by malonate-semialdehyde dehydrogenase (acetylating) / methylmalonate-semialdehyde dehydrogenase: DAAJ005_00680.
* Glycerone phosphate => D-Glyceraldehyde 3-phosphate. D-Glyceraldehyde 3-phosphate <=> Glycerone phosphate (R01015, EC 5.3.1.1). Catalysed by triosephosphate isomerase (TIM): DAAJ005_11770.
* myo-Inositol 4-phosphate => myo-Inositol. myo-Inositol 4-phosphate + H2O <=> myo-Inositol + Orthophosphate (R01186, EC 3.1.3.25). Catalysed by myo-inositol-1(or 4)-monophosphatase: DAAJ005_03690.

Other genes on the map
* DAAJ005_06100: phosphoesterase [K21302; EC 3.1.3.64]
